Pathway: Efferocytosis - Lysobacter sp. TY2-98
KEGG pathway lyt04148
Organism: Lysobacter sp. TY2-98 (Prokaryotes > Bacteria > other Gammaproteobacteria > Lysobacter)
The steps and any description are KEGG's general ones. This genome's genes are matched to them by orthology.
Class: Cellular Processes > Transport and catabolism

## Genes
  rocF (DWG18_11635): arginase [K01476; EC 3.5.3.1]
  petA (DWG18_03595): ubiquinol-cytochrome c reductase iron-sulfur subunit [K00411; EC 7.1.1.8]
